Shoot gravitropism: development, growth, and architecture of shoot in response to gravity

Organism: Lupinus angustifolius
Source: Plant Reactome R-LAN-9924422; GO: gravitropism (GO:0009630)

Inferred computationally, by protein orthology, from the curated rice pathway; names of forms and residue numbers follow that pathway's proteins.

Parent pathway: Gravitropism under normal or artificial gravity environments
Contains the pathways:
- Strigolactone signaling
- Strigolactone-mediated axillary bud dormancy and suppression of tillering
- Shoot (tiller) formation and regulation of tiller angle

Participating genes (sub-pathways included) (61): LOC109326695, LOC109326937, LOC109328192, LOC109329724, LOC109330051, LOC109330590, LOC109331451, LOC109331704, LOC109332319, LOC109332841, LOC109332851, LOC109333014, LOC109333123, LOC109333698, LOC109334383, LOC109334567, LOC109335690, LOC109336435, LOC109337395, LOC109338214, LOC109338644, LOC109338967, LOC109339284, LOC109339526, LOC109339770, LOC109339995, LOC109341175, LOC109341178, LOC109342408, LOC109342647, LOC109342798, LOC109343217, LOC109343933, LOC109345082, LOC109345832, LOC109346210, LOC109348092, LOC109348093, LOC109348479, LOC109348679, LOC109348681, LOC109351868, LOC109352902, LOC109353647, LOC109354828, LOC109355579, LOC109355817, LOC109356690, LOC109357033, LOC109357103, LOC109357211, LOC109358161, LOC109358162, LOC109358271, LOC109358272, LOC109358881, LOC109359470, LOC109360374, LOC109362165, TanjilG_20113, TanjilG_29121